Organism: Cucumis sativus
Source: MapMan bin assignment (MapMan store resource 536)

Genes assigned to this bin (1):
- csav3_6g035850

MapMan bin: Redox homeostasis > thiol-based redox regulation > thioredoxin activities > Z-type thioredoxin
Identifier: 10.4.3.7
Parent bin: Redox homeostasis > thiol-based redox regulation > thioredoxin activities
